Organism: Brassica oleracea
Source: PlantRegMap (part 2 of 4)

Genes with the motif in their promoter, continued:
LOC106292498, LOC106307495, LOC106330954, LOC106303009, LOC106310073, LOC106313008, LOC106320920, LOC106342367, TRNAL-UAA, LOC106308988, LOC106307203, LOC106320782, LOC106327105, LOC106326338, LOC106303269, LOC106292822, LOC106314952, LOC106329561, LOC106297589, LOC106313859, LOC106318049, LOC106315133, LOC106314207, LOC106335902, LOC106340254,
LOC106343136, LOC106317977, LOC106294301, LOC106342411, LOC106297219, LOC106306960, LOC106295790, LOC106327698, LOC106294201, LOC106335028, LOC106337373, LOC106328945, LOC106331985, LOC106305212, LOC106315786, LOC106318750, LOC106301281, LOC106314626, LOC106325179, LOC106309792, LOC106328773, LOC106323259, LOC106336010, LOC106321991, LOC106336686,
LOC106325479, LOC106335323, LOC106334491, LOC106304801, LOC106342945, LOC106320203, LOC106300448, LOC106329473, LOC106338255, LOC106306334, LOC106315023, LOC106299784, LOC106344280, LOC106338632, LOC106317463, LOC106312659, LOC106327323, LOC106323652, LOC106320777, LOC106311816, LOC106312705, LOC106297122, LOC106342226, LOC106297145, LOC106297862,
LOC106297005, LOC106333177, LOC106295775, LOC106304625, LOC106294670, LOC106339743, LOC106331089, LOC106314574, LOC106309680, LOC106343153, LOC106343368, LOC106333355, LOC106339392, LOC106305540, LOC106338390, LOC106310069, LOC106308527, LOC106321729, LOC106344344, LOC106297419, LOC106319932, LOC106305130, LOC106342595, LOC106328009, LOC106294698,
LOC106309627, LOC106317381, LOC106292801, LOC106309273, LOC106341813, LOC106323816, LOC106312667, LOC106325557, LOC106323214, LOC106303159, LOC106309848, LOC106318240, LOC106303399, LOC106324858, LOC106315129, LOC106317385, LOC106333983, LOC106322596, LOC106339373, LOC106325989, LOC106321885, LOC106305253, LOC106331487, LOC106324526, LOC106303510,
LOC106301251, LOC106332003, LOC106292309, TRNAE-CUC, LOC106325843, LOC106314083, LOC106336063, LOC106301311, LOC106330958, LOC106339702, LOC106296995, LOC106309495, LOC106319598, LOC106328682, LOC106302623, LOC106341987, LOC106293686, LOC106316675, LOC106340382, LOC106297492, LOC106292860, LOC106323955, LOC106337024, LOC106313310, LOC106344497,
LOC106334918, LOC106319587, LOC106293628, LOC106311702, LOC106332232, LOC106298730, LOC106323292, LOC106330607, LOC106339435, LOC106320877, LOC106334949, LOC106312289, LOC106293185, LOC106305958, TRNAR-ACG, LOC106318133, LOC106337139, LOC106316874, LOC106309344, LOC106319554, LOC106308572, LOC106314990, LOC106296562, LOC106338832, LOC106335825,
LOC106333195, LOC106331539, LOC106309416, LOC106305803, LOC106325767, LOC106303995, LOC106304909, LOC106342113, LOC106292844, LOC106298749, LOC106330711, LOC106342428, LOC106331293, LOC106323047, LOC106337471, LOC106292867, LOC106326269, LOC106303222, LOC106335480, LOC106314587, LOC106312760, LOC106315351, LOC106311884, LOC106305651, LOC106315229,
LOC106304182, LOC106332091, LOC106327820, LOC106345078, LOC106341925, LOC106326976, LOC106329270, LOC106294408, LOC106306084, LOC106311926, LOC106344608, LOC106320423, LOC106321538, LOC106316506, LOC106309271, LOC106319282, LOC106323169, LOC106323983, LOC106307554, LOC106337933, LOC106331574, LOC106300303, LOC106312612, LOC106306720, LOC106307917,
LOC106322053, LOC106313900, LOC106324567, LOC106338742, LOC106327270, LOC106307599, LOC106333694, LOC106327025, LOC106307082, LOC106306827, LOC106294834, LOC106342616, LOC106338115, LOC106326465, LOC106320293, LOC106319930, LOC106327381, LOC106308365, LOC106319351, LOC106304654, LOC106332004, LOC106315136, LOC106332424, LOC106338665, LOC106339677,
LOC106324181, LOC106322292, LOC106302076, LOC106295320, LOC106333760, LOC106324218, LOC106333173, LOC106334229, LOC106318762, LOC106320791, LOC106317099, LOC106293858, LOC106321264, LOC106317522, LOC106343531, LOC106307913, LOC106329740, LOC106297450, LOC106326985, LOC106322429, LOC106326563, LOC106310220, LOC106303489, LOC106320690, LOC106324050,
LOC106328514, LOC106314414, LOC106322253, LOC106341138, LOC106297985, LOC106336544, LOC106343862, LOC106338884, LOC106329686, LOC106308872, LOC106323102, LOC106306000, LOC106315021, LOC106295502, LOC106311730, LOC106320894, LOC106344310, LOC106292212, LOC106296591, LOC106321675, LOC106334624, LOC106321201, LOC106318603, LOC106316092, LOC106339554,
LOC106309441, LOC106308728, LOC106337943, LOC106331776, LOC106326014, LOC106310650, LOC106310059, LOC106295142, LOC106312623, LOC106339233, LOC106295283, LOC106318229, LOC106318886, LOC106301867, LOC106335566, LOC106342555, LOC106339291, LOC106322686, LOC106328585, TRNAQ-CUG, LOC106334540, LOC106298162, LOC106319035, LOC106330737, LOC106343665,
LOC106333367, LOC106315984, LOC106328182, LOC106337567, LOC106344671, LOC106342931, LOC106299887, orf101b, LOC106299395, LOC106295454, LOC106292205, LOC106341712, LOC106327005, LOC106342468, TRNAR-UCU, LOC106308020, LOC106314165, LOC106300648, LOC106298402, LOC106339518, LOC106321670, LOC106334798, LOC106328588, LOC106304777, LOC106325580,
LOC106323776, LOC106301990, LOC106330950, LOC106326748, LOC106319319, LOC106293128, LOC106340249, LOC106293864, LOC106334345, LOC106299158, LOC106330547, LOC106322888, LOC106321300, LOC106330228, LOC106312947, LOC106300816, LOC106327427, LOC106309198, LOC106321901, LOC106319676, LOC106333884, LOC106296286, LOC106299900, LOC106293079, LOC106319951,
LOC106318628, LOC106336484, LOC106298870, LOC106299086, LOC106326758, LOC106295346, LOC106304768, LOC106341464, LOC106308324, LOC106309103, LOC106334771, LOC106324550, LOC106302306, LOC106339297, LOC106343588, LOC106302418, LOC106311858, LOC106324570, LOC106329136, LOC106320372, LOC106321236, LOC106307118, LOC106339045, LOC106342429, LOC106317607,
LOC106307085, LOC106292744, LOC106332862, LOC106307302, LOC106320587, LOC106336513, LOC106307835, LOC106344272, LOC106318290, LOC106318864, LOC106341993, LOC106300356, LOC106316648, LOC106318320, LOC106307391, LOC106294558, LOC106325548, LOC106303093, LOC106336023, LOC106319409, LOC106305413, LOC106324191, LOC106332146, LOC106341490, LOC106313777,
LOC106305011, LOC106309914, LOC106325292, LOC106340027, LOC106293704, LOC106301453, LOC106323064, LOC106337923, LOC106292442, LOC106295345, LOC106306170, LOC106308940, LOC106312571, LOC106313772, LOC106293015, LOC106296614, LOC106321747, LOC106311452, LOC106301483, LOC106322843, LOC106318250, LOC106304186, LOC106330533, LOC106319691, LOC106332608,
LOC106300531, LOC106327249, LOC106312390, LOC106341144, LOC106293034, LOC106343248, LOC106301711, LOC106330748, LOC106319781, LOC106293388, LOC106318540, LOC106307558, LOC106295270, LOC106292593, LOC106340920, LOC106326737, LOC106324699, LOC106331743, LOC106317913, LOC106326921, LOC106296635, LOC106295279, LOC106298690, LOC106312825, LOC106325148,
LOC106314884, LOC106297879, LOC106339275, LOC106312911, LOC106314478, LOC106330033, LOC106296324, LOC106332017, LOC106314042, LOC106298773, LOC106334846, LOC106331641, LOC106336459, LOC106330361, LOC106324646, LOC106313140, LOC106294093, LOC106304742, LOC106307269, LOC106324130, LOC106311267, LOC106340388, LOC106298921, LOC106303318, LOC106326852,
LOC106342815, LOC106339197, LOC106342624, LOC106297315, LOC106298856, LOC106330787, LOC106293659, LOC106333075, LOC106329199, LOC106331791, LOC106318126, LOC106343746, LOC106310869, LOC106308267, LOC106339370, LOC106299995, LOC106335734, LOC106336058, LOC106292885, LOC106295110, LOC106335832, LOC106344640, LOC106297957, LOC106333840, LOC106323583,
TRNAY-GUA, LOC106295427, LOC106316153, LOC106309059, LOC106309669, LOC106327352, LOC106300266, LOC106342525, LOC106309466, LOC106340539, LOC106338220, LOC106336511, LOC106308911, LOC106329630, LOC106339077, LOC106342740, LOC106307832, LOC106313805, LOC106312523, LOC106339820, LOC106318098, LOC106333940, LOC106335486, LOC106323413, LOC106331000,
LOC106320472, LOC106337472, LOC106318424, LOC106337172, LOC106334940, LOC106302833, LOC106302635, LOC106322428, LOC106334147, LOC106315475, LOC106321493, LOC106309988, LOC106314644, LOC106320214, LOC106295244, LOC106330990, LOC106338914, LOC106342159, LOC106318519, LOC106311397, LOC106310230, LOC106302796, LOC106342373, LOC106326650, LOC106311867,
LOC106314703, LOC106342604, LOC106294375, LOC106296708, LOC106299709, LOC106300510, LOC106341954, LOC106334962, LOC106330476, LOC106307218, LOC106335190, LOC106317027, LOC106299905, LOC106307721, LOC106308041, LOC106309212, LOC106331971, LOC106319683, LOC106330577, LOC106338729, LOC106334910, LOC106308222, LOC106300592, LOC106327681, LOC106318714,
LOC106343641, LOC106335775, LOC106324491, LOC106311074, LOC106336660, LOC106337621, LOC106300165, LOC106314529, LOC106313188, LOC106293380, LOC106339364, LOC106293725, LOC106302610, LOC106321434, LOC106329483, LOC106324126, LOC106319157, LOC106298877, LOC106303231, LOC106312453, LOC106335119, LOC106335320, LOC106322388, LOC106331179, LOC106311062,
LOC106326630, LOC106300804, LOC106341572, LOC106343656, LOC106314074, LOC106300822, LOC106314497, LOC106313887, LOC106335487, LOC106310794, LOC106339632, LOC106298237, LOC106326451, LOC106341015, LOC106311250, LOC106337860, LOC106344248, LOC106337412, LOC106342691, LOC106306149, LOC106332776, LOC106330840, LOC106335726, LOC106327792, LOC106342812,
LOC106328600, LOC106338942, LOC106327512, LOC106337792, LOC106334992, LOC106311160, LOC106334582, LOC106321803, LOC106297987, LOC106341975, LOC106341454, LOC106312414, LOC106332806, LOC106324746, LOC106320799, LOC106336512, LOC106310688, LOC106313196, LOC106307384, LOC106292838, LOC106302996, LOC106324740, LOC106341230, LOC106334131, LOC106293887,
LOC106337300, LOC106342528, LOC106308281, LOC106295172, LOC106297132, LOC106315298, LOC106325332, LOC106313756, LOC106303467, LOC106316786, LOC106328104, LOC106343970, LOC106321429, LOC106318241, LOC106329367, LOC106331149, LOC106304633, LOC106334309, LOC106338949, LOC106339056, LOC106336671, LOC106319264, LOC106331230, LOC106318592, LOC106296368,
LOC106302367, LOC106292878, LOC106325927, LOC106305735, LOC106295129, LOC106326722, LOC106308423, LOC106302554, LOC106339261, LOC106305313, LOC106323163, LOC106322958, LOC106310594, LOC106324287, LOC106300659, LOC106329883, LOC106344582, LOC106330995, LOC106299877, LOC106300623, LOC106302945, LOC106341767, LOC106343126, LOC106297354, LOC106309939,
LOC106305874, LOC106317636, LOC106318962, LOC106332291, LOC106341773, LOC106337901, LOC106339117, LOC106332914, LOC106342067, LOC106312635, LOC106294520, LOC106329039, LOC106308936, LOC106306484, LOC106305866, LOC106338510, LOC106337280, LOC106335642, LOC106323763, LOC106338775, LOC106339283, LOC106306013, LOC106336234, LOC106317253, LOC106315010,
LOC106335860, LOC106336677, LOC106307173, LOC106299196, LOC106336061, LOC106328432, LOC106323911, LOC106343764, LOC106300145, LOC106324412, LOC106294753, LOC106309802, LOC106330232, LOC106322896, LOC106306888, LOC106305119, LOC106341865, LOC106338413, LOC106335963, LOC106325138, LOC106318979, LOC106341203, LOC106292196, LOC106312531, LOC106313738,
LOC106326588, LOC106298138, LOC106309674, LOC106325543, LOC106333930, LOC106330902, LOC106334588, LOC106337979, LOC106295262, LOC106307445, LOC106292266, LOC106339437, LOC106307473, LOC106338214, LOC106341369, LOC106323487, LOC106305779, LOC106311735, LOC106293300, LOC106305624, LOC106322162, LOC106332835, LOC106337242, LOC106311936, LOC106318954,
LOC106292166, LOC106322579, LOC106295760, LOC106322847, LOC106320339, LOC106338474, LOC106326736, LOC106325707, LOC106338865, LOC106317426, LOC106343341, LOC106344393, LOC106315068, LOC106299938, LOC106299803, LOC106300228, LOC106306096, LOC106314658, LOC106300676, LOC106339152, LOC106319831, LOC106306097, LOC106297152, TRNAE-UUC, LOC106321771,
LOC106316811, LOC106324562, LOC106343255, LOC106305670, LOC106334557, LOC106304032, LOC106326578, LOC106311244, LOC106344606, LOC106330185, LOC106309304, LOC106316163, LOC106340080, LOC106342167, LOC106332497, LOC106338152, LOC106339120, LOC106313198, LOC106318189, LOC106330301, LOC106316398, LOC106298401, TRNAL-CAG, LOC106309369, LOC106310100,
LOC106312129, LOC106342510, LOC106335067, LOC106343259, LOC106327497, LOC106309917, LOC106318422, TRNAA-CGC, LOC106315729, LOC106338802, LOC106321302, LOC106317882, LOC106335733, LOC106306942, LOC106340141, LOC106327991, LOC106308742, LOC106337797, LOC106335284, LOC106304250, LOC106319258, LOC106326725, LOC106333444, LOC106326692, LOC106338947,
LOC106296276, LOC106315280, LOC106334660, LOC106317895, LOC106335942, LOC106330560, LOC106342154, LOC106301620, LOC106295844, LOC106303741, LOC106338227, LOC106339552, LOC106302227, LOC106342192, LOC106294958, LOC106308689, LOC106305068, LOC106331345, LOC106328914, LOC106334361, LOC106326409, LOC106294755, LOC106322323, LOC106331064, LOC106314985,
LOC106322026, LOC106336860, LOC106338751, LOC106330200, LOC106306664, LOC106340499, LOC106321588, LOC106323021, LOC106326814, LOC106318912, LOC106296881, LOC106313306, LOC106300800, LOC106300036, LOC106299638, LOC106292473, LOC106319131, LOC106327095, LOC106327721, LOC106309655, LOC106295510, LOC106328257, LOC106325019, LOC106316432, LOC106330989,
LOC106293373, LOC106338459, LOC106327524, LOC106294609, LOC106303137, LOC106336041, LOC106331506, LOC106296541, LOC106329776, LOC106330946, LOC106299944, LOC106320487, LOC106328165, LOC106330093, LOC106321464, LOC106334460, LOC106296634, LOC106318904, LOC106329423, LOC106337277, LOC106336110, LOC106329913, LOC106328293, LOC106312932, LOC106300164,
LOC106306195, LOC106292217, LOC106342679, LOC106304124, LOC106322096, LOC106331930, LOC106309407, LOC106337416, LOC106331142, LOC106337284, LOC106317851, LOC106340814, LOC106340555, LOC106324653, LOC106302055, LOC106292202, LOC106309525, LOC106292422, LOC106307891, LOC106334579, LOC106340960, LOC106327808, LOC106301398, LOC106295072, LOC106295025,
LOC106320516, LOC106340063, LOC106325157, LOC106334929, LOC106295770, LOC106337912, LOC106328367, LOC106320608, LOC106306584, LOC106340549, LOC106299310, LOC106306702, LOC106333752, LOC106292673, LOC106337707, LOC106305937, LOC106298521, LOC106339737, LOC106294765, LOC106344282, LOC106333017, LOC106319480, LOC106299329, LOC106294454, LOC106294481,
LOC106344494, LOC106340175, LOC106310099, LOC106318072, LOC106293812, LOC106298407, LOC106324332, LOC106298939, LOC106303835, LOC106302991, LOC106329791, LOC106320393, LOC106304970, LOC106330074, LOC106308674, LOC106323899, LOC106330320, LOC106297319, LOC106304763, LOC106313706, LOC106329080, LOC106335866, LOC106312413, LOC106307463, LOC106316094,
LOC106305557, LOC106333057, LOC106295754, LOC106302206, LOC106319134, LOC106296580, LOC106330169, LOC106320196, LOC106308091, LOC106313700, LOC106341421, LOC106297168, LOC106344505, LOC106297380, LOC106300507, LOC106323967, LOC106319485, LOC106313601, LOC106311587, LOC106333690, LOC106306321, LOC106333610, LOC106318650, LOC106311515, LOC106294267,
LOC106298663, LOC106317632, LOC106339381, LOC106329697, LOC106324369, LOC106326187, LOC106329982, LOC106316763, LOC106295634, LOC106343642, LOC106324720, LOC106336746, LOC106302908, LOC106340264, LOC106331370, LOC106319523, LOC106344932, LOC106315176, LOC106306909, LOC106341564, LOC106317572, LOC106341935, LOC106316249, LOC106338401, LOC106312463,
LOC106298591, LOC106325851, LOC106311631, LOC106341966, LOC106316122, LOC106335334, LOC106326766, LOC106299642, LOC106308290, LOC106323774, LOC106298879, LOC106316364, LOC106298814, LOC106321851, LOC106307696, LOC106340936, LOC106319889, LOC106297474, LOC106320483, LOC106313297, LOC106331596, LOC106323773, LOC106338866, LOC106312886, LOC106308649,
LOC106325380, LOC106328835, LOC106310698, LOC106312010, LOC106301063, LOC106294401, LOC106299940, LOC106334818, LOC106328927, LOC106293799, LOC106294972, LOC106316350, LOC106310875, LOC106298159, LOC106331001, LOC106310430, LOC106307690, LOC106312242, LOC106311471, LOC106326873, LOC106302678, LOC106314608, LOC106330744, LOC106313566, LOC106326763,
LOC106338483, LOC106319215, LOC106335752, LOC106307948, LOC106326402, LOC106324982, LOC106318050, LOC106322516, LOC106339348, LOC106296984, LOC106292304, LOC106312655, LOC106333649, LOC106331330, LOC106314226, LOC106307433, LOC106325026, LOC106317276, LOC106318045, LOC106294507, LOC106302533, LOC106299131, LOC106301775, LOC106335184, LOC106314514,
LOC106300740, LOC106334873, LOC106293459, LOC106328042, LOC106305576, LOC106294104, LOC106320239, LOC106296044, LOC106336467, LOC106324766, LOC106292347, LOC106324878, LOC106341405, LOC106301776, LOC106344850, TRNAV-CAC, LOC106314986, LOC106294792, LOC106325671, LOC106301787, LOC106297372, LOC106342981, LOC106315284, LOC106302748, LOC106296477,
LOC106318013, LOC106338846, LOC106309537, LOC106332251, LOC106332390, LOC106311811, LOC106343211, LOC106295668, LOC106303898, LOC106301538, LOC106326626, LOC106341514, LOC106330270, LOC106323198, LOC106314338, LOC106326943, LOC106328376, LOC106324464, TRNAG-CCC, LOC106343817, LOC106324220, LOC106334507, LOC106332834, LOC106303862, LOC106304553,
LOC106334260, LOC106304961, LOC106292756, LOC106342951, LOC106303183, LOC106335873, LOC106293409, LOC106344816, LOC106319954, LOC106326965, LOC106320623, LOC106324942, LOC106336651, LOC106327955, LOC106296646, LOC106343637, LOC106294419, LOC106301288, LOC106315623, LOC106292865, LOC106333804, LOC106338767, LOC106324990, LOC106338048, LOC106335250,
LOC106314274, LOC106315613, LOC106292200, LOC106297423, LOC106323237, LOC106318155, LOC106330695, LOC106345138, LOC106298554, LOC106304447, LOC106326839, LOC106331697, LOC106305887, LOC106308621, LOC106318417, TRNAK-CUU, LOC106308814, LOC106307514, LOC106307653, LOC106320902, LOC106319168, LOC106333827, LOC106321665, LOC106336220, LOC106297082,
LOC106307340, LOC106313415, LOC106296706, LOC106306755, LOC106330789, LOC106295360, LOC106301433, LOC106333528, LOC106295875, LOC106315174, LOC106309195, LOC106295123, LOC106308688, LOC106293104, LOC106296178, LOC106293924, LOC106343420, LOC106297952, LOC106299092, LOC106324260, LOC106330920, LOC106320248, LOC106317277, LOC106330119, LOC106321185,
LOC106300688, LOC106297880, LOC106336036, LOC106345012, LOC106324785, LOC106320816, LOC106325128, LOC106339586, LOC106321809, LOC106321780, LOC106340180, LOC106335613, LOC106300966, LOC106335280, LOC106336675, LOC106336195, LOC106293091, LOC106307007, LOC106316078, LOC106318748, LOC106338730, LOC106317989, LOC106331152, LOC106329221, LOC106302689,
LOC106298356, LOC106297276, LOC106309448, LOC106307583, LOC106325906, LOC106296761, LOC106296934, LOC106335828, LOC106322800, LOC106330283, LOC106311188, LOC106328544, LOC106292548, LOC106306638, LOC106301067, LOC106314689, LOC106323462, LOC106342997, LOC106344164, LOC106304938, LOC106313542, LOC106306054, LOC106292386, LOC106331814, LOC106292388,
LOC106332288, LOC106307306, LOC106321288, LOC106314379, LOC106318125, LOC106312515, LOC106342137, LOC106314487, LOC106344784, LOC106303220, LOC106312153, LOC106297867, LOC106317309, LOC106330191, LOC106339164, LOC106322644, LOC106297588, LOC106311435, LOC106320174, LOC106319464, LOC106324534, LOC106303615, LOC106297362, LOC106300319, LOC106320272,
LOC106319071, LOC106307042, LOC106332706, LOC106342236, LOC106299163, LOC106319882, LOC106306894, LOC106343707, LOC106344008, LOC106324993, LOC106310514, LOC106313962, LOC106341541, LOC106308708, LOC106338315, LOC106312042, LOC106304266, LOC106317639, LOC106309816, LOC106309445, LOC106335290, LOC106334597, LOC106299957, LOC106318118, LOC106305094,
LOC106329690, LOC106339546, LOC106315318, LOC106327222, LOC106332533, LOC106344728, LOC106323954, LOC106326901, LOC106303334, LOC106339523, LOC106331569, LOC106323768, LOC106320537, LOC106323117, LOC106313023, LOC106295880, LOC106343031, LOC106305156, LOC106341904, LOC106324772, LOC106309639, LOC106320134, LOC106338686, LOC106296933, LOC106315195,
LOC106327532, nad5, LOC106327341, LOC106328512, LOC106323228, LOC106329731, LOC106318651, LOC106314765, LOC106305397, LOC106327684, TRNAS-AGA, LOC106306473, LOC106305733, LOC106308414, LOC106330698, LOC106315812, LOC106302606, LOC106329671, LOC106318228, LOC106295720, LOC106342219, LOC106336968, orf101e, LOC106296266, LOC106345074,
LOC106301471, LOC106340323, LOC106333284, LOC106328492, LOC106337838, LOC106311741, LOC106330453, LOC106319425, LOC106319998, LOC106293502, LOC106341723, LOC106325478, LOC106343268, LOC106312455, LOC106305306, LOC106337883, LOC106303957, LOC106292492, LOC106307868, LOC106320354, LOC106305361, LOC106315585, LOC106300360, LOC106342376, LOC106338137,
LOC106315114, LOC106299363, LOC106305310, LOC106324216, LOC106334706, LOC106339019, LOC106313902, LOC106338746, LOC106313291, LOC106315918, LOC106298916, LOC106304850, LOC106336432, LOC106312855, LOC106317938, LOC106299151, LOC106308799, LOC106297696, LOC106342541, LOC106328157, LOC106303325, LOC106295497, LOC106336424, LOC106317808, LOC106333941

Regulon: LOC106339870 targets
